# Vibrio alginolyticus XWV9

Carbohydrate-active enzymes of this genome, by CAZy family (locus or protein name [GenBank protein]).
Taxonomy ID: 663
Lineage: cellular organisms; Bacteria; Pseudomonadati; Pseudomonadota; Gammaproteobacteria; Vibrionales; Vibrionaceae; Vibrio; Vibrio harveyi group
Glycoside Hydrolases (GH) in 43 proteins; GlycosylTransferases (GT) in 33 proteins; Polysaccharide Lyases (PL) in 5 proteins; Carbohydrate Esterases (CE) in 3 proteins; Auxiliary Activitys (AA) in 2 proteins; Carbohydrate-Binding Modules (CBM) in 21 proteins

GH1
  K6806_20020 (AscB) [ULF99381.1]
GH2
  K6806_19210 [ULF99225.1]
GH3
  K6806_02530 (NagZ) [ULF96761.1]
GH4
  K6806_18080 [ULF99016.1]
  K6806_13625 [ULF95885.1]
GH8
  K6806_03880 (BcsZ) [ULF96992.1]
GH9
  K6806_12755 [ULF95746.1]
GH13
  K6806_00040 [ULF96290.1]
  K6806_21535 [ULF98112.1]
  K6806_21320 [ULF98072.1]
  K6806_22775 [ULF98347.1]
  K6806_16035 (AmyS) [ULF98631.1]
  K6806_21405 [ULF98088.1]
  K6806_03315 (TreC) [ULF96904.1]
GH18+CBM5
  K6806_20560 [ULF97923.1]
GH19
  K6806_06490 (fragment) [ULF97486.1]
GH19+CBM5
  K6806_02920 [ULF96830.1]
GH20
  K6806_03630 [ULF96945.1]
  K6806_12765 [ULF95748.1]
GH23
  K6806_13495 (MltC) [ULF95879.1]
  K6806_02560 (SltY) [ULF96767.1]
  K6806_02585 [ULF97725.1]
  K6806_03090 (MltF) [ULF96860.1]
  K6806_19635 [ULF99306.1]
GH23+CBM50+CBM50+CBM50
  K6806_11880 [ULF95581.1]
GH32
  K6806_18945 [ULF99177.1]
GH36
  K6806_05515 [ULF97301.1]
GH73
  K6806_03760 (FlgJ) [ULF97731.1]
GH77
  K6806_21390 (MalQ) [ULF98086.1]
GH94
  K6806_12770 [ULF95749.1]
GH102
  K6806_12275 (MltA) [ULF95658.1]
GH103
  K6806_04220 [ULF97060.1]
GHnc
  K6806_07640 [ULF97759.1]
  K6806_04345 [ULF97082.1]
  K6806_13005 [ULF95796.1]
  K6806_10530 (MltG) [ULF95324.1]
  K6806_03360 [ULF96913.1]
GT1
  K6806_01685 [ULF96600.1]
GT2
  K6806_03870 (BcsA) [ULF96990.1]
  K6806_07325 [ULF97646.1]
  K6806_01105 [ULF96488.1]
  K6806_10225 [ULF95264.1]
  K6806_00900 [ULF96448.1]
  K6806_04290 [ULF97072.1]
  K6806_00895 [ULF96447.1]
GT4
  K6806_22435 [ULF98281.1]
  K6806_07365 [ULF97653.1]
  K6806_01125 [ULF96492.1]
  K6806_22420 [ULF98278.1]
  K6806_07360 [ULF97652.1]
  K6806_07355 [ULF97651.1]
  K6806_07330 [ULF97647.1]
GT5
  K6806_04920 (GlgA) [ULF97188.1]
GT9
  K6806_00955 (WaaF) [ULF96459.1]
  K6806_00905 [ULF96449.1]
GT19
  K6806_11925 (LpxB) [ULF95590.1]
GT25
  K6806_00880 [ULF97714.1]
GT26
  K6806_01080 [ULF96483.1]
GT28
  K6806_02115 (MurG) [ULF96682.1]
GT30
  K6806_00950 (WaaA) [ULF96458.1]
GT35
  K6806_21385 [ULF98085.1]
GT51
  K6806_12820 (MrcB) [ULF95759.1]
  K6806_14235 [ULF95991.1]
  K6806_21400 (MtgA) [ULF98087.1]
GT100
  K6806_00945 [ULF96457.1]
GT119
  K6806_02110 (FtsW) [ULF96681.1]
  K6806_20735 (RodA) [ULF97958.1]
  K6806_03365 (RodA) [ULF96914.1]
GT121
  K6806_07345 [ULF97649.1]
GTnc
  K6806_07340 [ULF97648.1]
PL7
  K6806_23840 [ULF98549.1]
PL7+PL7
  K6806_23865 [ULF98554.1]
PL17
  K6806_23870 [ULF98555.1]
  K6806_23875 [ULF98556.1]
CE4+CBM12+CBM12
  K6806_13645 [ULF95888.1]
CE9
  K6806_03990 (NagA) [ULF97014.1]
CE11
  K6806_02140 (LpxC) [ULF96687.1]
AA10+CBM5
  K6806_20455 [ULF97903.1]
AA10+CBM73
  K6806_21500 (GbpA) [ULF98105.1]
CBM5
  K6806_08110 [ULF94900.1]
CBM5+CBM73+GH18
  K6806_12120 [ULF95628.1]
CBM5+GH18+CBM5
  K6806_17055 [ULF98819.1]
CBM32+PL7
  K6806_23860 [ULF98553.1]
CBM34+GH13
  K6806_10665 (MalZ) [ULF95349.1]
CBM41+CBM48+GH13
  K6806_21330 (PulA) [ULF98074.1]
CBM48+GH13
  K6806_21300 (GlgX) [ULF98068.1]
  K6806_21395 (GlgB) [ULF99433.1]
CBM50
  K6806_15730 [ULF96235.1]
  K6806_13140 [ULF95812.1]
  K6806_23540 [ULF98492.1]
CBM50+CBM50+CBM50
  K6806_14550 [ULF96053.1]
CBM69
  K6806_21315 [ULF98071.1]